Pathway: Oxidative phosphorylation - Enterococcus mundtii
KEGG pathway emu00190
Organism: Enterococcus mundtii (Prokaryotes > Bacteria > Bacilli > Enterococcus)
Projected from a reference pathway through KEGG orthologs, so not all of it need apply to this organism.
Class: Metabolism > Energy metabolism

## Genes
  EMQU_2843: NADH dehydrogenase [K03885; EC 1.6.5.9]
  atpA (EMQU_1989): H(+)-transporting ATPase F(1) alpha subunit [K02111; EC 7.1.2.2, 7.2.2.1]
  atpD (EMQU_1987): H(+)-transporting ATPase F(1) beta subunit [K02112; EC 7.1.2.2, 7.2.2.1]
  atpG (EMQU_1988): ATP synthase F1 subunit gamma [K02115]
  EMQU_1990: F0F1 ATP synthase subunit delta [K02113]
  atpC (EMQU_1986): F0F1 ATP synthase subunit epsilon [K02114]
  EMQU_1993: F0F1 ATP synthase subunit A [K02108]
  EMQU_1991: ATP synthase F0 subunit B [K02109]
  EMQU_1992: ATP synthase subunit C [K02110]
  ntpA (EMQU_2031): proton (H+) or sodium (Na+) translocating V-type ATPase (V-ATPase), subunit A [K02117; EC 7.1.2.2, 7.2.2.1]
  ntpB (EMQU_2030): proton (H+) or sodium (Na+) translocating V-type ATPase (V-ATPase), subunit B [K02118]
  EMQU_2033: V-type ATPase, subunit C [K02119]
  ntpD (EMQU_2029): proton (H+) or sodium (Na+) translocating V-type ATPase (V-ATPase), subunit D [K02120]
  ntpE (EMQU_2034): proton (H+) or sodium (Na+) translocating V-type ATPase (V-ATPase), subunit E [K02121]
  ntpF (EMQU_2032): proton (H+) or sodium (Na+) translocating V-type ATPase (V-ATPase), subunit F [K02122]
  EMQU_2037: hypothetical protein [K02107]
  EMQU_2036: V-type ATP synthase subunit I [K02123]
  EMQU_2035: V-type ATP synthase subunit K [K02124]
  EMQU_1122: putative manganese-dependent inorganic pyrophosphatase [K15986; EC 3.6.1.1]

## Compounds on the reference map, across all species
H2O; ATP; NAD+; NADH; Oxygen; ADP; Orthophosphate; Diphosphate; Succinate; H+; Fumarate; Triphosphate

## Modules complete in this genome
  F-type ATPase, prokaryotes and chloroplasts (M00157)
  V/A-type ATPase, prokaryotes (M00159)
